CRLF3
Organism: Sus scrofa

Ligands in cell-cell communication lists:
1. EPO (Erythropoietin): listed by ConnectomeDB2025; inferred from the human pair; PMID 37168680